One subsystem of KBase model GCF_000304355.2, a genome-scale metabolic model of Methanoculleus bourgensis MS2: 4 reactions and 4 genes.
The model file names no subsystems; reactions are grouped by the subsystem or pathway that their identifiers have in BiGG, VMH, KEGG or MetaCyc, so a group may be only a fragment of its pathway.

1. D-ribose-5-phosphate aldose-ketose-isomerase, EC 5.3.1.6
   ribose-5-phosphate <-> D-Ribulose5-phosphate  (cytosol)
   Genes: rpiA
   KEGG R01056

2. D-arabino-hex-3-ulose-6-phosphate formaldehyde-lyase (D-ribulose-5-phosphate-forming), EC 4.1.2.43
   Formaldehyde + D-Ribulose5-phosphate <-> D-arabino-6-Phospho-hex-3-ulose  (cytosol)
   Genes: hxlA and BN140_RS05370
   KEGG R05338

3. ATP:D-ribose-5-phosphate diphosphotransferase, EC 2.7.6.1
   ATP + ribose-5-phosphate <-> AMP + H+ + PRPP  (cytosol)
   Genes: BN140_RS00770
   KEGG R01049

4. D-Ribulose-5-phosphate 3-epimerase, EC 5.1.3.1
   D-Xylulose5-phosphate -> D-Ribulose5-phosphate  (cytosol)
   KEGG R01529

Genes: rpiA, hxlA, BN140_RS05370, BN140_RS00770

Subsystem: Pentose phosphate pathway